Clusters of the STRING functional association network
Organism: Erythranthe guttata

Mixed, incl. Potassium channel tetramerisation-type BTB domain, and Protein of unknown function DUF2921: A0A022PUC2, A0A022Q3D6, A0A022QGL8, A0A022QQ46, A0A022QZP6, A0A022R427, A0A022RYV9
Mixed, incl. AT-hook motif nuclear-localized protein, and F-box associated domain, type 3: A0A022QHI0, A0A022QXA1, A0A022RAU4, A0A022RBT8, A0A022RLH0, A0A022RS51
Mixed, incl. BTB/POZ domain, and Alpha/beta hydrolase fold: A0A022PPA8, A0A022QA47, A0A022RGI6, A0A022RM80, A0A022RRK5
Mixed, incl. Epidermal patterning factor proteins: A0A022Q4C1, A0A022QDJ7, A0A022QDW0, A0A022QKG4, A0A022RCJ4
Mixed, incl. Rhamnogalacturonate lyase, and Maltose transport: A0A022PMU9, A0A022PVC5, A0A022PZY8, A0A022Q8A4, A0A022QPC8, A0A022QSM2, A0A022QWK7, A0A022R3S8, A0A022R8Z5, A0A022RAV9, A0A022RB96, A0A022RHH7, A0A022RJR7, A0A022RW65, A0A022RWN1, A0A022RYH8, A0A022RZ56, A0A022S0G6, A0A022S0M5
Mixed, incl. Maltose transport, and Rhamnogalacturonate lyase: A0A022PMU9, A0A022PVC5, A0A022PZY8, A0A022Q8A4, A0A022QPC8, A0A022QSM2, A0A022R3S8, A0A022RAV9, A0A022RW65, A0A022RYH8, A0A022RZ56, A0A022S0G6, A0A022S0M5
Mixed, incl. Maltose transport, and Mannan metabolic process: A0A022PMU9, A0A022PVC5, A0A022QPC8, A0A022QSM2, A0A022S0G6
Mixed, incl. WW domain binding protein 11, and Ubiquitin-like modifier Hub1/Ubl5: A0A022PSS2, A0A022PXA2, A0A022Q727, A0A022Q894, A0A022QEU0, A0A022QYI3, A0A022R592, A0A022R7G2, A0A022R852, A0A022RAJ0, A0A022RBR7, A0A022S2L0
Mixed, incl. Ubiquitin-like modifier Hub1/Ubl5, and Establishment of spindle orientation: A0A022PSS2, A0A022QYI3, A0A022R592, A0A022RAJ0, A0A022S2L0
Mixed, incl. Chaperonin-like RbcX, and Photosystem II oxygen evolving complex assembly: A0A022Q3U1, A0A022QIE1, A0A022QIZ5, A0A022QTS5, A0A022QWV0
Mixed, incl. F-box associated domain, type 1, and Uncharacterized protein At4g29660-like: A0A022PQ11, A0A022PRL7, A0A022PRP6, A0A022PS88, A0A022PTP8, A0A022PUD6, A0A022PVM7, A0A022PZY0, A0A022Q015, A0A022Q049, A0A022Q062, A0A022Q185, A0A022Q1Z2, A0A022Q2J8, A0A022Q2K3, A0A022Q459, A0A022Q6L0, A0A022Q8K2, A0A022QDH7, A0A022QDP2, A0A022QFL0, A0A022QGD2, A0A022QGX4, A0A022QGZ9, A0A022QIS1, A0A022QJ60, A0A022QKX5, A0A022QRC2, A0A022QSJ4, A0A022QU62, A0A022QVG9, A0A022QXF6, A0A022QXV0, A0A022R2P9, A0A022R562, A0A022R650, A0A022R8K0, A0A022RB84, A0A022RBW4, A0A022RE17, A0A022RJX8, A0A022RJZ5, A0A022RKP9, A0A022RLH9, A0A022RNS8, A0A022RNU1, A0A022RTN6, A0A022RUA3, A0A022RV10, A0A022RY80, A0A022S0T2, A0A022S2L4, A0A022S2W2
Mixed, incl. F-box associated domain, type 1, and Mannan metabolic process: A0A022PRL7, A0A022PRP6, A0A022PS88, A0A022PTP8, A0A022Q062, A0A022Q1Z2, A0A022Q2J8, A0A022Q2K3, A0A022Q459, A0A022Q8K2, A0A022QDH7, A0A022QGD2, A0A022QGX4, A0A022QJ60, A0A022QRC2, A0A022QSJ4, A0A022QU62, A0A022QVG9, A0A022R2P9, A0A022R650, A0A022R8K0, A0A022RB84, A0A022RBW4, A0A022RJX8, A0A022RJZ5, A0A022RNS8, A0A022RNU1, A0A022RTN6, A0A022RUA3, A0A022RV10, A0A022RY80, A0A022S2L4, A0A022S2W2
Mixed, incl. F-box associated domain, type 1, and Mannan metabolic process: A0A022PRL7, A0A022PRP6, A0A022PTP8, A0A022Q062, A0A022Q2J8, A0A022Q2K3, A0A022Q459, A0A022Q8K2, A0A022QDH7, A0A022QJ60, A0A022QRC2, A0A022QSJ4, A0A022QU62, A0A022QVG9, A0A022R2P9, A0A022R650, A0A022R8K0, A0A022RB84, A0A022RBW4, A0A022RJX8, A0A022RJZ5, A0A022RNS8, A0A022RNU1, A0A022RTN6, A0A022RY80, A0A022S2L4, A0A022S2W2
Mostly uncharacterized, incl. Mannan metabolic process, and Protein of unknown function DUF2921: A0A022PRP6, A0A022PTP8, A0A022Q2J8, A0A022Q2K3, A0A022Q459, A0A022Q8K2, A0A022QDH7, A0A022QJ60, A0A022QRC2, A0A022QSJ4, A0A022QU62, A0A022R2P9, A0A022R8K0, A0A022RB84, A0A022RBW4, A0A022RJX8, A0A022RNS8, A0A022RNU1, A0A022RTN6, A0A022RY80, A0A022S2L4, A0A022S2W2
Mixed, incl. Mannan metabolic process, and Protein of unknown function DUF2921: A0A022PRP6, A0A022PTP8, A0A022Q2K3, A0A022Q459, A0A022Q8K2, A0A022QJ60, A0A022QRC2, A0A022QU62, A0A022R2P9, A0A022RBW4, A0A022RJX8, A0A022RNS8, A0A022RNU1, A0A022RTN6, A0A022RY80, A0A022S2L4
Mostly uncharacterized, incl. phosphatidylinositol-4-phosphate binding, and Mannan metabolic process: A0A022PRP6, A0A022Q2K3, A0A022Q459, A0A022Q8K2, A0A022QJ60, A0A022QRC2, A0A022QU62, A0A022RBW4, A0A022RJX8, A0A022RNU1, A0A022RTN6
Mixed, incl. phosphatidylinositol-4-phosphate binding, and Mannan metabolic process: A0A022PRP6, A0A022Q8K2, A0A022QJ60, A0A022QU62, A0A022RBW4, A0A022RTN6
Mixed, incl. RPM1-interacting protein 4/NOI4, and Terpene cyclase-like 1, C-terminal domain: A0A022Q2K3, A0A022Q459, A0A022QRC2, A0A022RJX8, A0A022RNU1
Mixed, incl. Mannan metabolic process, and Protein of unknown function DUF2921: A0A022PTP8, A0A022R2P9, A0A022RNS8, A0A022RY80, A0A022S2L4
Sterile alpha motif., and F-box associated domain, type 1: A0A022PRL7, A0A022Q062, A0A022QVG9, A0A022R650, A0A022RJZ5
Mixed, incl. Uncharacterized protein At4g29660-like, and KIN14B-interacting protein At4g14310-like: A0A022PQ11, A0A022PUD6, A0A022PVM7, A0A022PZY0, A0A022Q015, A0A022Q049, A0A022Q185, A0A022Q6L0, A0A022QDP2, A0A022QGZ9, A0A022QIS1, A0A022QXF6, A0A022QXV0, A0A022R562, A0A022RE17, A0A022RKP9, A0A022S0T2
Mixed, incl. Uncharacterized protein At4g29660-like, and KIN14B-interacting protein At4g14310-like: A0A022PUD6, A0A022Q015, A0A022Q049, A0A022Q185, A0A022Q6L0, A0A022QGZ9, A0A022QXF6, A0A022QXV0, A0A022R562, A0A022RE17, A0A022RKP9, A0A022S0T2
Mixed, incl. Uncharacterized protein At4g29660-like, and KIN14B-interacting protein At4g14310-like: A0A022PUD6, A0A022Q049, A0A022QGZ9, A0A022QXF6, A0A022QXV0, A0A022R562, A0A022RE17
Mixed, incl. BRO1-like domain, and Uncharacterized protein At4g29660-like: A0A022Q015, A0A022Q185, A0A022Q6L0, A0A022RKP9, A0A022S0T2
Mixed, incl. KIN14B-interacting protein At4g14310-like, and Protein of unknown function (DUF1677): A0A022PQ11, A0A022PVM7, A0A022PZY0, A0A022QDP2, A0A022QIS1
Mixed, incl. Sesquiterpenoid and triterpenoid biosynthesis, and Response to trehalose: A0A022PTH3, A0A022PUE5, A0A022PUI0, A0A022PWJ8, A0A022PXQ2, A0A022PZP6, A0A022Q2W5, A0A022Q2Z5, A0A022Q311, A0A022Q4M8, A0A022Q6X7, A0A022Q8A6, A0A022QB07, A0A022QI37, A0A022QKA5, A0A022QKP6, A0A022QKR1, A0A022QLX7, A0A022QTI7, A0A022QUA2, A0A022QV88, A0A022QVZ5, A0A022QW77, A0A022QYI0, A0A022QZ81, A0A022QZF9, A0A022R116, A0A022R132, A0A022R1W7, A0A022R4P3, A0A022R543, A0A022R552, A0A022R634, A0A022RCS0, A0A022RHG9, A0A022RIM6, A0A022RKE8, A0A022RMF2, A0A022RPF6, A0A022RQJ5, A0A022RR10, A0A022RRD4, A0A022RRI0, A0A022RRX5, A0A022RUU0, A0A022RUY0, A0A022RWX7, A0A022RXP6, A0A022RXR1, A0A022S1Y2, A0A022S1Z4, A0A022S2I1
Mixed, incl. Sesquiterpenoid and triterpenoid biosynthesis, and Response to trehalose: A0A022PTH3, A0A022PUE5, A0A022PUI0, A0A022PWJ8, A0A022PXQ2, A0A022PZP6, A0A022Q2W5, A0A022Q311, A0A022Q6X7, A0A022QB07, A0A022QI37, A0A022QKA5, A0A022QKP6, A0A022QKR1, A0A022QTI7, A0A022QUA2, A0A022QV88, A0A022QYI0, A0A022QZ81, A0A022QZF9, A0A022R116, A0A022R132, A0A022R1W7, A0A022R543, A0A022R552, A0A022R634, A0A022RCS0, A0A022RKE8, A0A022RMF2, A0A022RPF6, A0A022RR10, A0A022RRX5, A0A022RUY0, A0A022RWX7, A0A022S1Y2, A0A022S1Z4, A0A022S2I1
Sesquiterpenoid and triterpenoid biosynthesis, and Proline-rich nuclear receptor coactivator motif: A0A022PUE5, A0A022PUI0, A0A022PWJ8, A0A022PZP6, A0A022Q2W5, A0A022Q311, A0A022QB07, A0A022QI37, A0A022QKA5, A0A022QUA2, A0A022QV88, A0A022QYI0, A0A022QZ81, A0A022QZF9, A0A022R116, A0A022R132, A0A022R1W7, A0A022R543, A0A022RKE8, A0A022RMF2, A0A022RWX7, A0A022S1Y2, A0A022S1Z4, A0A022S2I1
Myrcene synthase activity, and Synthesis of IP2, IP, and Ins in the cytosol: A0A022PUE5, A0A022PUI0, A0A022PWJ8, A0A022Q2W5, A0A022Q311, A0A022QB07, A0A022QI37, A0A022QUA2, A0A022QV88, A0A022R116, A0A022R132, A0A022R1W7, A0A022R543
Myrcene synthase activity, and Sesquiterpene biosynthetic process: A0A022PUE5, A0A022PUI0, A0A022PWJ8, A0A022Q2W5, A0A022QUA2, A0A022R132, A0A022R543
Mixed, incl. Proline-rich nuclear receptor coactivator motif, and Terpene cyclases, class 1, plant: A0A022PZP6, A0A022QKA5, A0A022QYI0, A0A022QZ81, A0A022QZF9, A0A022RKE8, A0A022RMF2, A0A022RWX7, A0A022S1Y2, A0A022S1Z4, A0A022S2I1
Mixed, incl. Proline-rich nuclear receptor coactivator motif, and BAG family molecular chaperone regulator 5/6/7/8: A0A022QKA5, A0A022QZ81, A0A022QZF9, A0A022RKE8, A0A022RWX7, A0A022S1Z4
Response to trehalose, and EDS1-like: A0A022PTH3, A0A022PXQ2, A0A022Q6X7, A0A022QKP6, A0A022QKR1, A0A022QTI7, A0A022R552, A0A022R634, A0A022RR10, A0A022RRX5
EDS1-like, and Response to trehalose: A0A022QTI7, A0A022R552, A0A022R634, A0A022RR10, A0A022RRX5
Mixed, incl. Bet v I type allergen, and Transcription factor bHLH91-like: A0A022Q2Z5, A0A022Q4M8, A0A022Q8A6, A0A022QLX7, A0A022QVZ5, A0A022QW77, A0A022R4P3, A0A022RHG9, A0A022RIM6, A0A022RQJ5, A0A022RRI0, A0A022RUU0, A0A022RXP6, A0A022RXR1
Mixed, incl. Bet v I type allergen, and Terpene cyclase-like 1, C-terminal domain: A0A022Q2Z5, A0A022Q8A6, A0A022RIM6, A0A022RRI0, A0A022RXP6
Mixed, incl. Transcription factor bHLH91-like, and ELM2 domain: A0A022Q4M8, A0A022QLX7, A0A022QW77, A0A022R4P3, A0A022RQJ5
Mixed, incl. Transcription, RNA-templated, and SOB-five-Like (SOFL) family: A0A022PRS9, A0A022PYW3, A0A022QFG3, A0A022QG93, A0A022QGL7, A0A022QK63, A0A022QPT4, A0A022QX07, A0A022QYC1, A0A022R5V0, A0A022R985, A0A022R9D0, A0A022RB10, A0A022RB53, A0A022RCM2, A0A022RDX1, A0A022RDX5, A0A022RJB1, A0A022RLA4, A0A022RM57, A0A022RQK0, A0A022RRC7
Mixed, incl. SOB-five-Like (SOFL) family, and Protein of unknown function DUF1191: A0A022PRS9, A0A022QFG3, A0A022QG93, A0A022QGL7, A0A022QK63, A0A022QX07, A0A022R985, A0A022R9D0, A0A022RB10, A0A022RB53, A0A022RCM2, A0A022RDX1, A0A022RDX5, A0A022RQK0, A0A022RRC7
Mixed, incl. SOB-five-Like (SOFL) family, and Acylglycerol transport: A0A022QFG3, A0A022QG93, A0A022QGL7, A0A022R985, A0A022R9D0, A0A022RB53, A0A022RCM2, A0A022RDX1, A0A022RDX5, A0A022RRC7
